KBase model GCF_000195975.1: Nitrogen metabolism
Organism: Parasynechococcus marenigrum WH 8102
5 reactions and 5 genes.
The model file names no subsystems; reactions are grouped by the subsystem or pathway that their identifiers have in BiGG, VMH, KEGG or MetaCyc, so a group may be only a fragment of its pathway.

1. carbonate hydro-lyase (carbon-dioxide-forming), EC 4.2.1.1
   H+ + H2CO3 ⇌ H2O + CO2  (cytosol)
   Genes: TX72_RS12485 and TX72_RS04450
   KEGG R00132

2. Ammonia:ferredoxin oxidoreductase, EC 1.7.7.1
   2 H2O + NH3 + 6 Oxidizedferredoxin ⇌ 8 H+ + Nitrite + 6 Reducedferredoxin  (cytosol)
   Genes: TX72_RS12540
   KEGG R00790

3. ammonium-hydroxide:NADP+ oxidoreductase, EC 1.6.6.-, 1.7.1.15, 1.7.1.4
   3 NADH + 5 H+ + Nitrite → 2 H2O + 3 NAD + NH3  (cytosol)
   Genes: TX72_RS12470

4. Cyanate C-N-lyase, EC 4.2.1.104
   H+ + H2CO3 + Cyanate ⇌ CO2 + Carbamate  (cytosol)
   Genes: TX72_RS12560
   KEGG R03546

5. carbamate hydro-lyase, EC 3.5.1.110, 4.2.1.104
   2 H+ + Carbamate ⇌ CO2 + NH3  (cytosol)
   Genes: TX72_RS12560
   KEGG R07316

Genes: TX72_RS12470, TX72_RS12560, TX72_RS12485, TX72_RS04450, TX72_RS12540